One subsystem of EMBL GEMs Pseudomonas lutea DSM 17257, a genome-scale metabolic model of Pseudomonas lutea DSM 17257: 5 reactions and 5 genes.
The model file names no subsystems; reactions are grouped by the subsystem or pathway that their identifiers have in BiGG, VMH, KEGG or MetaCyc, so a group may be only a fragment of its pathway.

reaction | equation | compartment | EC | gene rule | PMID
Adenosine 5'-phosphosulfate reductase; | Adenosine 5'-phosphosulfate + Reduced thioredoxin -> AMP + 2 H+ + Sulfite + Oxidized thioredoxin | cytosol | 1.8.4.10 | WP_037011061.1 | -
Sulfite reductase (NADPH2) | 5 H+ + 3 NADPH + Sulfite -> 3 H2O + Hydrogen sulfide + 3 NADP+ | cytosol | 1.8.1.2 | WP_037010548.1 and WP_037013284.1 | -
FMNH2 dependent monooxygenase | Reduced FMN + O2 + Taurine -> Aminoacetaldehyde + FMN + H+ + H2O + Sulfite | cytosol | - | WP_037011385.1 | -
Aminoacetaldehyde oxidation | Aminoacetaldehyde + H2O + NAD+ -> Glycine + 2 H+ + NADH | cytosol | - | WP_037014166.1 | -
Metanesulfonate reductase  NADPH2 | 3 H2O + 3 NADP+ + Methanethiol <-> 4 H+ + Methanesulfonate + 3 NADPH | cytosol | 1.8.2.2 | - | -

Subsystem: Sulfur metabolism